Gluconeogenesis in Paracellulophaga tyrosinoxydans

Class: Carbohydrate biosynthesis. Proteins placed by automatic annotation (unreviewed entries).

Member: pyruvate, water dikinase (EC 2.7.9.2). Genes: SAMN05660703_2641 (A0A1W2BRA0)
  pyruvate + ATP + H2O = phosphoenolpyruvate + AMP + phosphate + 2 H(+) [RHEA:11364]
Member: glucose-6-phosphate isomerase (EC 5.3.1.9). Genes: pgi (SAMN05660703_1104, A0A1W1Z3W7)
  alpha-D-glucose 6-phosphate = beta-D-fructose 6-phosphate [RHEA:11816]
Member: triose-phosphate isomerase (EC 5.3.1.1). Genes: tpiA (SAMN05660703_2080, A0A1W2ANC1)
  D-glyceraldehyde 3-phosphate = dihydroxyacetone phosphate [RHEA:18585]
Member: phosphoenolpyruvate carboxykinase (ATP) (EC 4.1.1.49). Genes: pckA (SAMN05660703_1217, A0A1W1Z6I2)
  oxaloacetate + ATP = phosphoenolpyruvate + ADP + CO2 [RHEA:18617]
